GOPC: predicted functional interactions
Reactome functional interaction network. Organism: Homo sapiens.

GOPC has a predicted functional interaction (classifier score) with RAB11A (0.89).